MapMan bin: Protein homeostasis > proteolysis > metallopeptidase activities > M48 families
Species: Setaria italica
Database: MapMan bin assignment (PLAZA 5.0)
Identifier: 19.4.5.5
Parent bin: Protein homeostasis > proteolysis > metallopeptidase activities
Child terms with annotated genes: Protein homeostasis > proteolysis > metallopeptidase activities > M48 families > zinc metalloprotease (PGM48) (1); Protein homeostasis > proteolysis > metallopeptidase activities > M48 families > zinc metalloprotease (STE24) (1); Protein homeostasis > proteolysis > metallopeptidase activities > M48 families > zinc metalloprotease (OMA1) (1)

Protein homeostasis > proteolysis > metallopeptidase activities > M48 families > zinc metalloprotease (PGM48) (1):
- Seita.5G065800

Protein homeostasis > proteolysis > metallopeptidase activities > M48 families > zinc metalloprotease (STE24) (1):
- Seita.1G272400

Protein homeostasis > proteolysis > metallopeptidase activities > M48 families > zinc metalloprotease (OMA1) (1):
Seita.1G311300
